MapMan bin: Cell cycle organisation > organelle division > plastid division > peptidoglycan system > UDP-N-acetylmuramic acid pentapeptide formation > enzyme MurC
Species: Solanum lycopersicum
Database: MapMan bin assignment (PLAZA 5.0)
Identifier: 13.6.1.8.2.1
Parent bin: Cell cycle organisation > organelle division > plastid division > peptidoglycan system > UDP-N-acetylmuramic acid pentapeptide formation

Genes assigned to this bin (1):
- LOC101259915 (uncharacterized LOC101259915)
